Carbohydrate metabolism > sucrose metabolism > biosynthesis > cytosolic fructose-bisphosphate aldolase
Vanilla planifolia, MapMan bin assignment (PLAZA 5.0)

Identifier: 3.1.2.2
Parent bin: Carbohydrate metabolism > sucrose metabolism > biosynthesis

Genes assigned to this bin (1):
- HPP92_002060
